Organism: Musa acuminata
Source: MapMan bin assignment (PLAZA 5.0)

Large subunit (3):
Ma07_g14950, Ma05_g06820, Ma02_g20970

Small subunit (4):
Ma01_g12380 Ma01_g09420 Ma01_g09410 Ma03_g11860

MapMan bin: RNA biosynthesis > RNA polymerase II-dependent transcription > transcription initiation > TFIIa basal transcription factor heterodimer
Identifier: 15.3.3.1
Parent bin: RNA biosynthesis > RNA polymerase II-dependent transcription > transcription initiation
Child terms with annotated genes: RNA biosynthesis > RNA polymerase II-dependent transcription > transcription initiation > TFIIa basal transcription factor heterodimer > large subunit (3); RNA biosynthesis > RNA polymerase II-dependent transcription > transcription initiation > TFIIa basal transcription factor heterodimer > small subunit (4)
